Organism: Escherichia coli APEC O1. Proteins placed by automatic annotation (unreviewed entries).

Sub-pathway: glycine from L-threonine
Step 2 of 2: glycine C-acetyltransferase (EC 2.3.1.29). Genes: kbl (APECO1_2838, A0A0H2Z456)
  glycine + acetyl-CoA = (2S)-2-amino-3-oxobutanoate + CoA [RHEA:20736]

Pathway: L-threonine degradation via oxydo-reductase pathway (amino-acid degradation) in Escherichia coli APEC O1.
